Lipid metabolism > glycerolipid biosynthesis > phosphatidylethanolamine > CDP-ethanolamine pathway > ethanolamine kinase
Setaria viridis, MapMan bin assignment (PLAZA 5.0)

Identifier: 5.2.4.1.2
Parent bin: Lipid metabolism > glycerolipid biosynthesis > phosphatidylethanolamine > CDP-ethanolamine pathway

Genes assigned to this bin (1):
- LOC117844987 (probable ethanolamine kinase)
